Cholesterol metabolism in Callosobruchus maculatus

Class: Steroid metabolism. Proteins placed by automatic annotation (unreviewed entries).

Member: adrenodoxin-NADP(+) reductase (EC 1.18.1.6). Genes: CALMAC_LOCUS3891 (A0A653BUL4)
  2 reduced [adrenodoxin] + NADP(+) + H(+) = 2 oxidized [adrenodoxin] + NADPH [RHEA:42312]
